1,4-dihydroxy-2-naphthoate biosynthesis in Nocardia colli

Class: Quinol/quinone metabolism. Proteins placed by automatic annotation (unreviewed entries).

Sub-pathway: 1,4-dihydroxy-2-naphthoate from chorismate
Step 2 of 7: 2-succinyl-5-enolpyruvyl-6-hydroxy-3-cyclohexene-1-carboxylic-acid synthase (EC 2.2.1.9). Genes: menD (F3087_00560, A0A5N0EKD3)
  isochorismate + 2-oxoglutarate + H(+) = 5-enolpyruvoyl-6-hydroxy-2-succinyl-cyclohex-3-ene-1-carboxylate + CO2 [RHEA:25593]
Step 4 of 7: o-succinylbenzoate synthase (EC 4.2.1.113). Genes: menC (F3087_03580, A0A5N0ENJ3)
  (1R,6R)-6-hydroxy-2-succinyl-cyclohexa-2,4-diene-1-carboxylate = 2-succinylbenzoate + H2O [RHEA:10196]
Step 6 of 7: 1,4-dihydroxy-2-naphthoyl-CoA synthase (EC 4.1.3.36). Genes: menB (F3087_00575, A0A5N0EM00)
  2-succinylbenzoyl-CoA + H(+) = 1,4-dihydroxy-2-naphthoyl-CoA + H2O [RHEA:26562]
